# ABC transporters - Parasphingopyxis algicola
KEGG pathway palg02010
Organism: Parasphingopyxis algicola (Prokaryotes > Bacteria > Alphaproteobacteria > Parasphingopyxis)
The steps and any description are KEGG's general ones. This genome's genes are matched to them by orthology.
Class: Environmental Information Processing > Membrane transport

Interactions and regulation (reference wiring, genes placed by orthology):
  Key: -> activation, -| inhibition, => induced expression, =| repressed expression, --- binding, -+- dissociation, ..> indirect effect, -/- lost interaction, ... state change.
  Orthophosphate is linked to the complex of HFP57_06100 [pstB] + pstA + pstC + HFP57_14500 [pstS] (relation type not given)
  Capsular polysaccharide is linked to the complex of HFP57_00580 [kpsM] + HFP57_00585 [kpsT] + HFP57_00590 [kpsE] (relation type not given)
  Lipoprotein is linked to the complex of HFP57_04410 [lolD] + HFP57_04415 [lolC_E_F] (relation type not given)
  Lipopolysaccharide is linked to the complex of lptB + lptG + lptF (relation type not given)
  Heme is linked to the complex of ccmA + HFP57_09560 [ccmB] + ccsA (relation type not given)
  Betaine/Choline/L-Proline is linked to the complex of HFP57_09530 [opuA] + HFP57_09525 [opuC] (relation type not given)
  Oligopeptide is linked to the complex of HFP57_17125 [oppF] + HFP57_17130 [oppC] + HFP57_17135 [oppB] + HFP57_06250 [oppA] (relation type not given)
  Phospholipid is linked to the complex of HFP57_05960 [mlaF]/HFP57_13810 [mlaF] + HFP57_05965 [mlaE]/HFP57_13815 [mlaE] + HFP57_03680 [mlaC] + mlaD/HFP57_13805 [mlaD] (relation type not given)

Genes:
  HFP57_09525: ABC transporter permease subunit [K05845]
  HFP57_09530: ATP-binding cassette domain-containing protein [K05847; EC 7.6.2.9]
  HFP57_03680: ABC transporter substrate-binding protein [K07323]
  mlaD (HFP57_06500): outer membrane lipid asymmetry maintenance protein MlaD [K02067]
  HFP57_13805: MCE family protein [K02067]
  HFP57_05965: ABC transporter permease [K02066]
  HFP57_13815: ABC transporter permease [K02066]
  HFP57_05960: ATP-binding cassette domain-containing protein [K02065]
  HFP57_13810: ATP-binding cassette domain-containing protein [K02065]
  HFP57_14500: phosphate ABC transporter substrate-binding protein [K02040]
  pstC (HFP57_06090): phosphate ABC transporter permease subunit PstC [K02037]
  pstA (HFP57_06095): phosphate ABC transporter permease PstA [K02038]
  HFP57_06100: phosphate ABC transporter ATP-binding protein [K02036; EC 7.3.2.1]
  HFP57_06250: peptide ABC transporter substrate-binding protein [K15580]
  HFP57_17135: ABC transporter permease subunit [K15581]
  HFP57_17130: ABC transporter permease subunit [K15582]
  HFP57_17125: ABC transporter ATP-binding protein [K10823]
  HFP57_00590: hypothetical protein [K10107]
  HFP57_00580: ABC transporter permease [K09688]
  HFP57_00585: ABC transporter ATP-binding protein [K09689; EC 7.6.2.12]
  HFP57_04415: lipoprotein-releasing ABC transporter permease subunit [K09808]
  HFP57_04410: ABC transporter ATP-binding protein [K09810; EC 7.6.2.-]
  ccsA (HFP57_02865): cytochrome c biogenesis protein CcsA [K02195]
  HFP57_09560: heme ABC transporter permease CcmB [K02194]
  ccmA (HFP57_09555): heme ABC exporter ATP-binding protein CcmA [K02193; EC 7.6.2.5]
  lptF (HFP57_15675): LPS export ABC transporter permease LptF [K07091]
  lptG (HFP57_15670): LPS export ABC transporter permease LptG [K11720]
  lptB (HFP57_09970): LPS export ABC transporter ATP-binding protein [K06861; EC 7.5.2.5]
  HFP57_11670: cell division protein [K09811]
  ftsE (HFP57_11665): cell division ATP-binding protein FtsE [K09812]
  HFP57_12210: ABC transporter ATP-binding protein/permease [K24821]
